A KEGG organism pathway
Organism: Paraburkholderia caribensis (Prokaryotes > Bacteria > Betaproteobacteria > Paraburkholderia)
Projected from a reference pathway through KEGG orthologs, so not all of it need apply to this organism.

[Reaction sequence 1]
1) Pyruvate => (S)-2-Acetolactate. (S)-2-Acetolactate + CO2 <=> 2 Pyruvate (R00226, EC 2.2.1.6). Catalysed by acetolactate synthase I/II/III large subunit: K788_0006633, K788_0008163, K788_0000826, K788_0006047, K788_0003638, K788_0006032, K788_0006003, K788_0001350; acetolactate synthase I/III small subunit: K788_0008164.
2) (S)-2-Acetolactate <=> 3-Hydroxy-3-methyl-2-oxobutanoic acid (R05071, EC 1.1.1.86). Catalysed by ketol-acid reductoisomerase: K788_0008165.
3) 3-Hydroxy-3-methyl-2-oxobutanoic acid <=> (R)-2,3-Dihydroxy-3-methylbutanoate. (R)-2,3-Dihydroxy-3-methylbutanoate + NADP+ <=> 3-Hydroxy-3-methyl-2-oxobutanoic acid + NADPH + H+ (R04440, EC 1.1.1.86). Catalysed by ketol-acid reductoisomerase: K788_0008165.
  Alternative to steps 2-3: (S)-2-Acetolactate => (R)-2,3-Dihydroxy-3-methylbutanoate. (R)-2,3-Dihydroxy-3-methylbutanoate + NADP+ <=> (S)-2-Acetolactate + NADPH + H+ (R04439, EC 1.1.1.86). Catalysed by ketol-acid reductoisomerase: K788_0008165.
4) (R)-2,3-Dihydroxy-3-methylbutanoate => 3-Methyl-2-oxobutanoic acid. (R)-2,3-Dihydroxy-3-methylbutanoate <=> 3-Methyl-2-oxobutanoic acid + H2O (R04441, EC 4.2.1.9). Catalysed by dihydroxy-acid dehydratase: K788_0008263, K788_0008055.
5) 3-Methyl-2-oxobutanoic acid => L-Valine. L-Valine + 2-Oxoglutarate <=> 3-Methyl-2-oxobutanoic acid + L-Glutamate (R01214, EC 2.6.1.42). Catalysed by branched-chain amino acid aminotransferase: K788_0006735.
6) New starting compound: 2-Oxobutanoate => (S)-2-Aceto-2-hydroxybutanoate. Pyruvate + 2-Oxobutanoate <=> (S)-2-Aceto-2-hydroxybutanoate + CO2 (R08648, EC 2.2.1.6). Catalysed by acetolactate synthase I/II/III large subunit: K788_0006633, K788_0008163, K788_0000826, K788_0006047, K788_0003638, K788_0006032, K788_0006003, K788_0001350; acetolactate synthase I/III small subunit: K788_0008164.
7) (S)-2-Aceto-2-hydroxybutanoate <=> (R)-3-Hydroxy-3-methyl-2-oxopentanoate (R05069, EC 1.1.1.86). Catalysed by ketol-acid reductoisomerase: K788_0008165.
8) (R)-3-Hydroxy-3-methyl-2-oxopentanoate <=> (R)-2,3-Dihydroxy-3-methylpentanoate. (R)-2,3-Dihydroxy-3-methylpentanoate + NADP+ <=> (R)-3-Hydroxy-3-methyl-2-oxopentanoate + NADPH + H+ (R05068, EC 1.1.1.86). Catalysed by ketol-acid reductoisomerase: K788_0008165.
9) (R)-2,3-Dihydroxy-3-methylpentanoate => (S)-3-Methyl-2-oxopentanoic acid. (R)-2,3-Dihydroxy-3-methylpentanoate <=> (S)-3-Methyl-2-oxopentanoic acid + H2O (R05070, EC 4.2.1.9). Catalysed by dihydroxy-acid dehydratase: K788_0008263, K788_0008055.
10) (S)-3-Methyl-2-oxopentanoic acid => L-Isoleucine. L-Isoleucine + 2-Oxoglutarate <=> (S)-3-Methyl-2-oxopentanoic acid + L-Glutamate (R02199, EC 2.6.1.42). Catalysed by branched-chain amino acid aminotransferase: K788_0006735.

[Reaction sequence 2]
1) 3-Methyl-2-oxobutanoic acid + Acetyl-CoA => alpha-Isopropylmalate. alpha-Isopropylmalate + CoA <=> Acetyl-CoA + 3-Methyl-2-oxobutanoic acid + H2O (R01213, EC 2.3.3.13). Catalysed by 2-isopropylmalate synthase: K788_0004035, K788_0008171.
2) alpha-Isopropylmalate <=> (2R,3S)-3-Isopropylmalate. alpha-Isopropylmalate <=> 2-Isopropylmaleate + H2O (R03968, EC 4.2.1.33). Catalysed by 3-isopropylmalate/(R)-2-methylmalate dehydratase large subunit: K788_0008294, K788_0001730, K788_0001929, K788_0000553, K788_0000551, K788_0000957; 3-isopropylmalate/(R)-2-methylmalate dehydratase small subunit: K788_0008293, K788_0001729, K788_0000552, K788_0000959. Then: (2R,3S)-3-Isopropylmalate <=> 2-Isopropylmaleate + H2O (R04001, EC 4.2.1.33). Catalysed by 3-isopropylmalate/(R)-2-methylmalate dehydratase large subunit: K788_0008294, K788_0001730, K788_0001929, K788_0000553, K788_0000551, K788_0000957; 3-isopropylmalate/(R)-2-methylmalate dehydratase small subunit: K788_0008293, K788_0001729, K788_0000552, K788_0000959.
3) (2R,3S)-3-Isopropylmalate => 4-Methyl-2-oxopentanoate. (2R,3S)-3-Isopropylmalate + NAD+ <=> (2S)-2-Isopropyl-3-oxosuccinate + NADH + H+ (R04426, EC 1.1.1.85). Catalysed by 3-isopropylmalate dehydrogenase: K788_0000960. Then: 4-Methyl-2-oxopentanoate + CO2 <=> (2S)-2-Isopropyl-3-oxosuccinate (R01652). Non-enzymatic.

[Reaction sequence 3 (genes listed for only part of it)]
1) Pyruvate => (R)-2-Methylmalate. Reaction R07399. No gene is listed for this step.
2) (R)-2-Methylmalate => 2-Methylmaleate. (R)-2-Methylmalate <=> 2-Methylmaleate + H2O (R03896, EC 4.2.1.35). Catalysed by 3-isopropylmalate/(R)-2-methylmalate dehydratase large subunit: K788_0008294, K788_0001730, K788_0001929, K788_0000553, K788_0000551, K788_0000957; 3-isopropylmalate/(R)-2-methylmalate dehydratase small subunit: K788_0008293, K788_0001729, K788_0000552, K788_0000959.
3) 2-Methylmaleate => D-erythro-3-Methylmalate. 2-Methylmaleate + H2O <=> D-erythro-3-Methylmalate (R03898, EC 4.2.1.35). Catalysed by 3-isopropylmalate/(R)-2-methylmalate dehydratase large subunit: K788_0008294, K788_0001730, K788_0001929, K788_0000553, K788_0000551, K788_0000957; 3-isopropylmalate/(R)-2-methylmalate dehydratase small subunit: K788_0008293, K788_0001729, K788_0000552, K788_0000959.
4) D-erythro-3-Methylmalate => 2-Oxobutanoate. 2-Oxobutanoate + CO2 + NADH + H+ <=> D-erythro-3-Methylmalate + NAD+ (R00994, EC 1.1.1.85). Catalysed by 3-isopropylmalate dehydrogenase: K788_0000960.

[Further reactions]
  L-Threonine => 2-Oxobutanoate. L-Threonine <=> 2-Oxobutanoate + Ammonia (R00996, EC 4.3.1.19). Catalysed by threonine dehydratase: K788_0002031, K788_0004407, K788_0008403, K788_0000264; L-serine/L-threonine ammonia-lyase: K788_0003176.
  3-Methyl-2-oxobutanoic acid <=> L-Valine. L-Valine + Pyruvate <=> 3-Methyl-2-oxobutanoic acid + L-Alanine (R01215, EC 2.6.1.66). Catalysed by alanine-synthesizing transaminase: K788_0002580.
  L-Leucine <=> 4-Methyl-2-oxopentanoate. L-Leucine + 2-Oxoglutarate <=> 4-Methyl-2-oxopentanoate + L-Glutamate (R01090, EC 2.6.1.42). Catalysed by branched-chain amino acid aminotransferase: K788_0006735.

The pathway described above: Valine, leucine and isoleucine biosynthesis - Paraburkholderia caribensis
KEGG pathway bcai00290
Class: Metabolism > Amino acid metabolism

[Modules complete in this genome]
  Valine/isoleucine biosynthesis, pyruvate => valine / 2-oxobutanoate => isoleucine (M00019)
  Isoleucine biosynthesis, threonine => 2-oxobutanoate => isoleucine (M00570)
  Leucine biosynthesis, 2-oxoisovalerate => 2-oxoisocaproate (M00432)
